Highly calcium permeable postsynaptic nicotinic acetylcholine receptors

Organism: Danio rerio
Source: Reactome R-DRE-629594; GO: chemical synaptic transmission (GO:0007268)

Inferred computationally, by protein orthology, from the curated human pathway; names of forms and residue numbers follow that pathway's proteins.

Part of: Postsynaptic nicotinic acetylcholine receptors

References, PMID: 14670366

Steps in order:

Step 1: Binding of acetylcholine to highly calcium permeable postsynaptic nicotinic acetylcholine receptors
Equation: AcCho [extracellular region] + Highly calcium permeable postsynaptic nicotinic acetylcholine receptors [plasma membrane] -> O-acteylcholine bound to calcium permeable postsynaptic nicotinic acetylcholine receptors [plasma membrane]
Where:
  AcCho = acetylcholine
  Highly calcium permeable postsynaptic nicotinic acetylcholine receptors = any of Acetylcholine receptor containing alpha7 subunit, Acetylcholine Receptor (homomeric)
  Acetylcholine receptor containing alpha7 subunit = complex of CHRNA7, acetylcholine receptor subunits
  acetylcholine receptor subunits = any of chrna2a, chrna4b, CHRNA5, CHRNA6, CHRNA7, CHRNB2, chrnb3b, CHRNB4
  Acetylcholine Receptor (homomeric) = complex of 5 CHRNA1
  O-acteylcholine bound to calcium permeable postsynaptic nicotinic acetylcholine receptors = complex of Highly calcium permeable postsynaptic nicotinic acetylcholine receptors, AcCho
References, PMID: 19059502
Followed by: step 2

Step 2: Activation of highly calcium permeable postsynaptic nicotinic acetylcholine receptors
Equation: Ca2+ [extracellular region] -> Ca2+ [cytosol]
Catalysed by: O-acteylcholine bound to calcium permeable postsynaptic nicotinic acetylcholine receptors [plasma membrane], ligand-gated monoatomic ion channel activity
References, PMID: 10945867, 12810063

Genes (9): A0A0G2L879, chrna1, chrna2a, chrna4b, chrna5, chrna6, chrnb2, chrnb3b, chrnb4